Protein biosynthesis > ribosome biogenesis > large ribosomal subunit (LSU) > LSU proteome > component RPL21
Quercus lobata, MapMan bin assignment (PLAZA 5.0)

Identifier: 17.1.2.1.21
Parent bin: Protein biosynthesis > ribosome biogenesis > large ribosomal subunit (LSU) > LSU proteome

Genes assigned to this bin (2):
- LOC115950681 (60S ribosomal protein L21-1)
- LOC115979022 (60S ribosomal protein L21-2)
